Phosphatidylethanolamine biosynthesis in Certhia brachydactyla

Class: Phospholipid metabolism. Proteins placed by automatic annotation (unreviewed entries).

Other members. Genes: Pcyt2 (CERBRA_R13586, A0A7L1VZR9), Pisd (CERBRA_R11413, A0A7L1W0G8)
